Tyrosine metabolism - Paenibacillus sp. JDR-2
KEGG pathway pjd00350
Organism: Paenibacillus sp. JDR-2 (Prokaryotes > Bacteria > Bacilli > Paenibacillus)
Genes are placed on KEGG's reference pathway by orthology. The organism may not use every step.
Class: Metabolism > Amino acid metabolism

## Reactions
* L-Tyrosine <=> 3-(4-Hydroxyphenyl)pyruvate. L-Tyrosine + 2-Oxoglutarate <=> 3-(4-Hydroxyphenyl)pyruvate + L-Glutamate (R00734, EC 2.6.1.9). Catalysed by histidinol-phosphate aminotransferase: Pjdr2_2423, Pjdr2_5865.
* Tyramine => 4-Hydroxyphenylacetaldehyde. Tyramine + H2O + Oxygen <=> 4-Hydroxyphenylacetaldehyde + Ammonia + Hydrogen peroxide (R02382, EC 1.4.3.21, 1.4.3.4). Catalysed by monoamine oxidase: Pjdr2_3197, Pjdr2_5155; primary-amine oxidase: Pjdr2_3546, Pjdr2_0710.
* 4-Hydroxyphenylacetaldehyde => 4-Hydroxyphenylethanol. 4-Hydroxyphenylethanol + NAD+ <=> 4-Hydroxyphenylacetaldehyde + NADH + H+ (R04304, EC 1.1.1.90). Catalysed by aryl-alcohol dehydrogenase: Pjdr2_6217.
* Dopamine => 3,4-Dihydroxyphenylacetaldehyde. Dopamine + H2O + Oxygen <=> 3,4-Dihydroxyphenylacetaldehyde + Ammonia + Hydrogen peroxide (R04300, EC 1.4.3.21, 1.4.3.4). Catalysed by monoamine oxidase: Pjdr2_3197, Pjdr2_5155; primary-amine oxidase: Pjdr2_3546, Pjdr2_0710.
* 3-Methoxytyramine => 3-Methoxy-4-hydroxyphenylacetaldehyde. 3-Methoxytyramine + H2O + Oxygen <=> 3-Methoxy-4-hydroxyphenylacetaldehyde + Hydrogen peroxide + Ammonia (R04890, EC 1.4.3.4). Catalysed by monoamine oxidase: Pjdr2_3197, Pjdr2_5155.
* L-Noradrenaline => 3,4-Dihydroxymandelaldehyde. L-Noradrenaline + H2O + Oxygen <=> 3,4-Dihydroxymandelaldehyde + Ammonia + Hydrogen peroxide (R02532, EC 1.4.3.4). Catalysed by monoamine oxidase: Pjdr2_3197, Pjdr2_5155.
* L-Normetanephrine => 3-Methoxy-4-hydroxyphenylglycolaldehyde. L-Normetanephrine + H2O + Oxygen <=> 3-Methoxy-4-hydroxyphenylglycolaldehyde + Ammonia + Hydrogen peroxide (R04893, EC 1.4.3.4). Catalysed by monoamine oxidase: Pjdr2_3197, Pjdr2_5155.
* L-Adrenaline => 3,4-Dihydroxymandelaldehyde. L-Adrenaline + H2O + Oxygen <=> 3,4-Dihydroxymandelaldehyde + Methylamine + Hydrogen peroxide (R02919, EC 1.4.3.4). Catalysed by monoamine oxidase: Pjdr2_3197, Pjdr2_5155.
* L-Metanephrine => 3-Methoxy-4-hydroxyphenylglycolaldehyde. L-Metanephrine + H2O + Oxygen <=> 3-Methoxy-4-hydroxyphenylglycolaldehyde + Hydrogen peroxide + Methylamine (R04894, EC 1.4.3.4). Catalysed by monoamine oxidase: Pjdr2_3197, Pjdr2_5155.

## Compounds on the reference map, across all species
Pyruvate; Succinate; L-Tyrosine; Fumarate; Phenol; Acetoacetate; Succinate semialdehyde; 3,4-Dihydroxy-L-phenylalanine; Tyramine; Hydroquinone; Homogentisate; L-Noradrenaline; 2,5-Dihydroxybenzoate; 4-Hydroxyphenylacetate; L-Adrenaline; 4-Coumarate; Dopaquinone; 4-Maleylacetoacetate; 3,5-Diiodo-L-tyrosine; 4-Fumarylacetoacetate; 3,4-Dihydroxyphenylacetate; 3-(4-Hydroxyphenyl)pyruvate; Maleic acid; L-Dopachrome; Thyroxine; Rosmarinate; Maleylpyruvate; N-Methyltyramine; Triiodothyronine; 3-Fumarylpyruvate; 3-Iodo-L-tyrosine; 2-Oxohept-3-enedioate; 4-Chlorophenylacetate; Dopamine; 4-Hydroxyphenylacetaldehyde; (R)-3-(4-Hydroxyphenyl)lactate; 3,4-Dihydroxyphenylacetaldehyde; 3-(3,4-Dihydroxyphenyl)pyruvate; 5-Carboxy-2-oxohept-3-enedioate; 5,6-Dihydroxyindole-2-carboxylate; 5-Carboxymethyl-2-hydroxymuconate; 3-Amino-3-(4-hydroxyphenyl)propanoate; 2-Hydroxy-5-carboxymethylmuconate semialdehyde; 4-(L-Alanin-3-yl)-2-hydroxy-cis,cis-muconate 6-semialdehyde; 5-(L-Alanin-3-yl)-2-hydroxy-cis,cis-muconate 6-semialdehyde; 4-Hydroxyphenylacetyl-CoA; 2-Hydroxy-3-(4-hydroxyphenyl)propenoate; 3,4-Dihydroxyphenylethyleneglycol; 3,4-Dihydroxymandelaldehyde; 5,6-Dihydroxyindole; Indole-5,6-quinone; 3,4-Dihydroxymandelate; 3-Methoxy-4-hydroxyphenylacetaldehyde; Homovanillate; 3-Methoxy-4-hydroxyphenylglycolaldehyde; 3-Methoxy-4-hydroxymandelate; Gentisate aldehyde; 3-Methoxytyramine; L-Metanephrine; L-Normetanephrine; 3-Hydroxyphenylacetate; 3-Methoxy-4-hydroxyphenylethyleneglycol; 4-Hydroxyphenylacetylglutamic acid; p-Hydroxyphenylacetylglycine; 2-Hydroxyhepta-2,4-dienedioate; 2-Carboxy-2,3-dihydro-5,6-dihydroxyindole; 4-Hydroxyphenylethanol; Salidroside; Stizolobate; Stizolobinate; Hordenine; 2,4-Dihydroxyhept-2-enedioate; 3,4-Dihydroxyphenylpropanoate; Cysteinyldopa; Phaeomelanin; Eumelanin; 5,6-Indolequinone-2-carboxylic acid; (R)-3-(3,4-Dihydroxyphenyl)lactate

## Related pathways
* Citrate cycle (TCA cycle); Phenylalanine metabolism; Phenylalanine, tyrosine and tryptophan biosynthesis; Pyruvate metabolism; Dioxin degradation; Butanoate metabolism
